Citrate cycle (TCA cycle) - Pimephales promelas (fathead minnow)
KEGG pathway pprm00020
Organism: Pimephales promelas (fathead minnow) (Eukaryotes > Animals > Fishes > Cypriniformes)
The steps and any description are KEGG's general ones. This genome's genes are matched to them by orthology.
Class: Metabolism > Carbohydrate metabolism

The citrate cycle (TCA cycle, Krebs cycle) is an important aerobic pathway for the final steps of the oxidation of carbohydrates and fatty acids. The cycle starts with acetyl-CoA, the activated form of acetate, derived from glycolysis and pyruvate oxidation for carbohydrates and from beta oxidation of fatty acids. The two-carbon acetyl group in acetyl-CoA is transferred to the four-carbon compound of oxaloacetate to form the six-carbon compound of citrate. In a series of reactions two carbons in citrate are oxidized to CO2 and the reaction pathway supplies NADH for use in the oxidative phosphorylation and other metabolic processes. The pathway also supplies important precursor metabolites including 2-oxoglutarate. At the end of the cycle the remaining four-carbon part is transformed back to oxaloacetate. According to the genome sequence data, many organisms seem to lack genes for the full cycle, but contain genes for specific segments.

## Citrate cycle (TCA cycle, Krebs cycle) (module M00009, complete in this genome)
(1) Acetyl-CoA + Oxaloacetate <=> Citrate. Citrate + CoA <=> Acetyl-CoA + H2O + Oxaloacetate (R00351, EC 2.3.3.1). Catalysed by citrate synthase: cs (120463290).
(2) Citrate <=> Isocitrate. Citrate <=> cis-Aconitate + H2O (R01325, EC 4.2.1.3). Catalysed by aconitate hydratase: aco1 (120477386), aco2 (120488756). Then: Isocitrate <=> cis-Aconitate + H2O (R01900, EC 4.2.1.3). Catalysed by aconitate hydratase: aco1, aco2. Alternatively: Citrate <=> Isocitrate (R01324, EC 4.2.1.3). Catalysed by aconitate hydratase: aco1, aco2.
(3) Isocitrate => 2-Oxoglutarate. Isocitrate + NADP+ <=> Oxalosuccinate + NADPH + H+ (R01899, EC 1.1.1.42). Catalysed by isocitrate dehydrogenase: idh1 (120486528), idh2 (120487637). Then: Oxalosuccinate <=> 2-Oxoglutarate + CO2 (R00268, EC 1.1.1.42). Catalysed by isocitrate dehydrogenase: idh1, idh2. Alternatively: Isocitrate + NADP+ <=> 2-Oxoglutarate + CO2 + NADPH + H+ (R00267, EC 1.1.1.42). Catalysed by isocitrate dehydrogenase: idh1, idh2. Alternatively: Isocitrate + NAD+ <=> 2-Oxoglutarate + CO2 + NADH + H+ (R00709, EC 1.1.1.41). Catalysed by isocitrate dehydrogenase (NAD+): idh3b (120490745), idh3a (120460190), idh3g (120463256).
(4) 2-Oxoglutarate + Enzyme N6-(lipoyl)lysine => [Dihydrolipoyllysine-residue succinyltransferase] S-succinyldihydrolipoyllysine. 2-Oxoglutarate + Thiamin diphosphate <=> 3-Carboxy-1-hydroxypropyl-ThPP + CO2 (R00621, EC 1.2.4.2). Catalysed by 2-oxoglutarate dehydrogenase E1 component: ogdha (120474861), ogdhb (120482239), ogdhl (120479612). Then: 3-Carboxy-1-hydroxypropyl-ThPP + Enzyme N6-(lipoyl)lysine <=> [Dihydrolipoyllysine-residue succinyltransferase] S-succinyldihydrolipoyllysine + Thiamin diphosphate (R03316, EC 1.2.4.2). Catalysed by 2-oxoglutarate dehydrogenase E1 component: ogdha, ogdhb, ogdhl. Alternatively: 2-Oxoglutarate + Enzyme N6-(lipoyl)lysine <=> [Dihydrolipoyllysine-residue succinyltransferase] S-succinyldihydrolipoyllysine + CO2 (R01700, EC 1.2.4.2). Catalysed by 2-oxoglutarate dehydrogenase E1 component: ogdha, ogdhb, ogdhl.
(5) [Dihydrolipoyllysine-residue succinyltransferase] S-succinyldihydrolipoyllysine <=> Succinyl-CoA + Enzyme N6-(dihydrolipoyl)lysine. Succinyl-CoA + Enzyme N6-(dihydrolipoyl)lysine <=> CoA + [Dihydrolipoyllysine-residue succinyltransferase] S-succinyldihydrolipoyllysine (R02570, EC 2.3.1.61). Catalysed by 2-oxoglutarate dehydrogenase E2 component (dihydrolipoamide succinyltransferase): dlst (120462433).
(6) Enzyme N6-(dihydrolipoyl)lysine <=> Enzyme N6-(lipoyl)lysine. Enzyme N6-(dihydrolipoyl)lysine + NAD+ <=> Enzyme N6-(lipoyl)lysine + NADH + H+ (R07618, EC 1.8.1.4). Catalysed by dihydrolipoyl dehydrogenase: dld (120460372).
(7) Succinyl-CoA <=> Succinate. GTP + Succinate + CoA <=> GDP + Orthophosphate + Succinyl-CoA (R00432, EC 6.2.1.4). Catalysed by succinyl-CoA synthetase alpha subunit: suclg1 (120491450); succinyl-CoA synthetase beta subunit: sucla2 (120491680), suclg2 (120480302). Alternatively: ITP + Succinate + CoA <=> IDP + Orthophosphate + Succinyl-CoA (R00727, EC 6.2.1.4). Catalysed by succinyl-CoA synthetase alpha subunit: suclg1; succinyl-CoA synthetase beta subunit: sucla2, suclg2.
(8) Succinate <=> Fumarate. Quinone + Succinate <=> Hydroquinone + Fumarate (R02164, EC 1.3.5.1). Catalysed by succinate dehydrogenase (ubiquinone) flavoprotein subunit: sdha (120483610); succinate dehydrogenase (ubiquinone) iron-sulfur subunit: sdhb (120486475), 120462917; succinate dehydrogenase (ubiquinone) cytochrome b560 subunit: sdhc (120495458); succinate dehydrogenase (ubiquinone) membrane anchor subunit: sdhdb (120478919).
(9) Fumarate <=> (S)-Malate. (S)-Malate <=> Fumarate + H2O (R01082, EC 4.2.1.2). Catalysed by fumarate hydratase, class II: fh (120462690).
(10) (S)-Malate <=> Oxaloacetate. (S)-Malate + NAD+ <=> Oxaloacetate + NADH + H+ (R00342, EC 1.1.1.37). Catalysed by malate dehydrogenase: mdh1ab (120464434), mdh1aa (120489787); malate dehydrogenase: mdh2 (120482849).

## Pyruvate oxidation, pyruvate => acetyl-CoA (module M00307, complete in this genome)
(1) Pyruvate + Thiamin diphosphate => 2-(alpha-Hydroxyethyl)thiamine diphosphate. Pyruvate + Thiamin diphosphate <=> 2-(alpha-Hydroxyethyl)thiamine diphosphate + CO2 (R00014, EC 1.2.4.1). Catalysed by pyruvate dehydrogenase E1 component subunit alpha: pdha1a (120469293), pdha1b (120488342); pyruvate dehydrogenase E1 component subunit beta: pdhb (120492953).
(2) 2-(alpha-Hydroxyethyl)thiamine diphosphate + Enzyme N6-(lipoyl)lysine <=> [Dihydrolipoyllysine-residue acetyltransferase] S-acetyldihydrolipoyllysine + Thiamin diphosphate (R03270, EC 1.2.4.1). Catalysed by pyruvate dehydrogenase E1 component subunit alpha: pdha1a, pdha1b; pyruvate dehydrogenase E1 component subunit beta: pdhb.
(3) [Dihydrolipoyllysine-residue acetyltransferase] S-acetyldihydrolipoyllysine <=> Acetyl-CoA + Enzyme N6-(dihydrolipoyl)lysine. Acetyl-CoA + Enzyme N6-(dihydrolipoyl)lysine <=> CoA + [Dihydrolipoyllysine-residue acetyltransferase] S-acetyldihydrolipoyllysine (R02569, EC 2.3.1.12). Catalysed by pyruvate dehydrogenase E2 component (dihydrolipoyllysine-residue acetyltransferase): 120494474, dlat (120494514).
Alternative to steps 1-3: Pyruvate => Acetyl-CoA. Pyruvate + CoA + NAD+ <=> Acetyl-CoA + CO2 + NADH + H+ (R00209, EC 1.2.1.104). Catalysed by pyruvate dehydrogenase E1 component subunit alpha: pdha1a, pdha1b; pyruvate dehydrogenase E1 component subunit beta: pdhb; dihydrolipoyl dehydrogenase: dld; pyruvate dehydrogenase E2 component (dihydrolipoyllysine-residue acetyltransferase): 120494474, dlat.
(4) Enzyme N6-(dihydrolipoyl)lysine <=> Enzyme N6-(lipoyl)lysine. Reaction R07618 (dld), as in step 6 of module M00009.

## Further reactions
Acetyl-CoA + Oxaloacetate <=> Citrate. ATP + Citrate + CoA <=> ADP + Orthophosphate + Acetyl-CoA + Oxaloacetate (R00352, EC 2.3.3.8). Catalysed by ATP citrate (pro-S)-lyase: aclya (120489691), aclyb (120488705).
Oxaloacetate => Phosphoenolpyruvate. GTP + Oxaloacetate <=> GDP + Phosphoenolpyruvate + CO2 (R00431, EC 4.1.1.32). Catalysed by phosphoenolpyruvate carboxykinase (GTP): pck1 (120464821), pck2 (120475893).
Oxaloacetate => Phosphoenolpyruvate. ITP + Oxaloacetate <=> IDP + Phosphoenolpyruvate + CO2 (R00726, EC 4.1.1.32). Catalysed by phosphoenolpyruvate carboxykinase (GTP): pck1, pck2.
Pyruvate => Oxaloacetate. ATP + Pyruvate + HCO3- <=> ADP + Orthophosphate + Oxaloacetate (R00344, EC 6.4.1.1). Catalysed by pyruvate carboxylase: pcxb (120477636), pcxa (120494698).

## Compounds on the reference map, across all species
Pyruvate; Acetyl-CoA; 2-Oxoglutarate; Oxaloacetate; Succinate; Thiamin diphosphate; Phosphoenolpyruvate; Succinyl-CoA; Fumarate; (S)-Malate; Citrate; Isocitrate; cis-Aconitate; 2-(alpha-Hydroxyethyl)thiamine diphosphate; Oxalosuccinate; 3-Carboxy-1-hydroxypropyl-ThPP; Enzyme N6-(lipoyl)lysine; Enzyme N6-(dihydrolipoyl)lysine; [Dihydrolipoyllysine-residue succinyltransferase] S-succinyldihydrolipoyllysine; [Dihydrolipoyllysine-residue acetyltransferase] S-acetyldihydrolipoyllysine

## Modules complete in this genome
Citrate cycle, first carbon oxidation, oxaloacetate => 2-oxoglutarate (M00010)
Citrate cycle, second carbon oxidation, 2-oxoglutarate => oxaloacetate (M00011)
Gluconeogenesis, oxaloacetate => fructose-6P (M00003)
Citrate cycle (TCA cycle, Krebs cycle) (M00009)
Pyruvate oxidation, pyruvate => acetyl-CoA (M00307)

## Related pathways
Glycolysis / Gluconeogenesis; Ascorbate and aldarate metabolism; Fatty acid biosynthesis; Fatty acid elongation; Fatty acid degradation; Oxidative phosphorylation; Arginine biosynthesis; Alanine, aspartate and glutamate metabolism; Valine, leucine and isoleucine degradation; Tyrosine metabolism; D-Amino acid metabolism; Glyoxylate and dicarboxylate metabolism
